LPS lipid A biosynthesis in Gordonia namibiensis NBRC 108229

Class: Bacterial outer membrane biogenesis. Proteins placed by automatic annotation (unreviewed entries).

Member: UDP-N-acetylglucosamine diphosphorylase (EC 2.7.7.23); glucosamine-1-phosphate N-acetyltransferase (EC 2.3.1.157). Genes: glmU (GONAM_24_00110, K6XR01)
  N-acetyl-alpha-D-glucosamine 1-phosphate + UTP + H(+) = UDP-N-acetyl-alpha-D-glucosamine + diphosphate [RHEA:13509]
  alpha-D-glucosamine 1-phosphate + acetyl-CoA = N-acetyl-alpha-D-glucosamine 1-phosphate + CoA + H(+) [RHEA:13725]
